A KEGG organism pathway
Organism: Echinococcus granulosus (hydatid tapeworm) (Eukaryotes > Animals > other Protostomes > Flatworms)
The steps and any description are KEGG's general ones. This genome's genes are matched to them by orthology.
Only part of this genome's gene assignments is listed here.

Reactions:
* UDP-glucose <=> UDP-glucuronate. UDP-glucose + H2O + 2 NAD+ <=> UDP-glucuronate + 2 NADH + 2 H+ (R00286, EC 1.1.1.22). Catalysed by UDPglucose 6-dehydrogenase: EGR_00886, EGR_06331.
* D-Glucuronate <=> L-Gulonate. L-Gulonate + NADP+ <=> D-Glucuronate + NADPH + H+ (R01481, EC 1.1.1.2). Catalysed by alcohol dehydrogenase (NADP+): EGR_03866.
* D-Glucose 1-phosphate => UDP-glucose. UTP + D-Glucose 1-phosphate <=> Diphosphate + UDP-glucose (R00289, EC 2.7.7.9). Catalysed by UTP--glucose-1-phosphate uridylyltransferase: EGR_01474, EGR_04232.
* D-Ribulose 5-phosphate <=> D-Xylulose 5-phosphate (R01529, EC 5.1.3.1). Catalysed by ribulose-phosphate 3-epimerase: EGR_00293.

Name of this pathway: Pentose and glucuronate interconversions - Echinococcus granulosus (hydatid tapeworm)
KEGG pathway egl00040
Class: Metabolism > Carbohydrate metabolism
